# Fatty acid biosynthesis - Cyanobacterium sp. HL-69
KEGG pathway cyl00061
Organism: Cyanobacterium sp. HL-69 (Prokaryotes > Bacteria > Cyanobacteriota > Cyanobacterium)
The steps and any description are KEGG's general ones. This genome's genes are matched to them by orthology.
Class: Metabolism > Lipid metabolism

Fatty acid biosynthesis, elongation (module M00083, complete in this genome):
(1) Acetyl-[acyl-carrier protein] + Malonyl-[acyl-carrier protein] => Acetoacetyl-[acp]. Acetyl-[acyl-carrier protein] + Malonyl-[acyl-carrier protein] <=> Acetoacetyl-[acp] + CO2 + Acyl-carrier protein (R04355, EC 2.3.1.179). Catalysed by 3-oxoacyl-[acyl-carrier-protein] synthase II: fabF (AA637_07445), fabF-2 (AA637_10260).
(2) Acetoacetyl-[acp] <=> (3R)-3-Hydroxybutanoyl-[acyl-carrier protein]. (3R)-3-Hydroxybutanoyl-[acyl-carrier protein] + NADP+ <=> Acetoacetyl-[acp] + NADPH + H+ (R04533, EC 1.1.1.100). Catalysed by 3-oxoacyl-[acyl-carrier protein] reductase: fabG (AA637_14175).
(3) (3R)-3-Hydroxybutanoyl-[acyl-carrier protein] <=> But-2-enoyl-[acyl-carrier protein]. (3R)-3-Hydroxybutanoyl-[acyl-carrier protein] <=> But-2-enoyl-[acyl-carrier protein] + H2O (R04428, EC 4.2.1.59). Catalysed by 3-hydroxyacyl-[acyl-carrier-protein] dehydratase: fabZ (AA637_04495).
(4) But-2-enoyl-[acyl-carrier protein] <=> Butyryl-[acp]. Butyryl-[acp] + NAD+ <=> But-2-enoyl-[acyl-carrier protein] + NADH + H+ (R04429, EC 1.3.1.9). Catalysed by enoyl-[acyl-carrier protein] reductase I: fabI (AA637_09035). Alternatively: Butyryl-[acp] + NADP+ <=> But-2-enoyl-[acyl-carrier protein] + NADPH + H+ (R04430, EC 1.3.1.10). Catalysed by enoyl-[acyl-carrier protein] reductase I: fabI.
(5) Butyryl-[acp] + Malonyl-[acyl-carrier protein] => 3-Oxohexanoyl-[acp]. Butyryl-[acp] + Malonyl-[acyl-carrier protein] <=> 3-Oxohexanoyl-[acp] + CO2 + Acyl-carrier protein (R04952, EC 2.3.1.179). Catalysed by 3-oxoacyl-[acyl-carrier-protein] synthase II: fabF, fabF-2.
(6) 3-Oxohexanoyl-[acp] <=> (3R)-3-Hydroxyhexanoyl-[acyl-carrier protein]. (3R)-3-Hydroxyhexanoyl-[acyl-carrier protein] + NADP+ <=> 3-Oxohexanoyl-[acp] + NADPH + H+ (R04953, EC 1.1.1.100). Catalysed by 3-oxoacyl-[acyl-carrier protein] reductase: fabG.
(7) (3R)-3-Hydroxyhexanoyl-[acyl-carrier protein] <=> trans-Hex-2-enoyl-[acp]. (3R)-3-Hydroxyhexanoyl-[acyl-carrier protein] <=> trans-Hex-2-enoyl-[acp] + H2O (R04954, EC 4.2.1.59). Catalysed by 3-hydroxyacyl-[acyl-carrier-protein] dehydratase: fabZ.
(8) trans-Hex-2-enoyl-[acp] <=> Hexanoyl-[acp]. Hexanoyl-[acp] + NAD+ <=> trans-Hex-2-enoyl-[acp] + NADH + H+ (R04955, EC 1.3.1.9). Catalysed by enoyl-[acyl-carrier protein] reductase I: fabI. Alternatively: Hexanoyl-[acp] + NADP+ <=> trans-Hex-2-enoyl-[acp] + NADPH + H+ (R04956, EC 1.3.1.10). Catalysed by enoyl-[acyl-carrier protein] reductase I: fabI.
(9) Hexanoyl-[acp] + Malonyl-[acyl-carrier protein] => 3-Oxooctanoyl-[acp]. Hexanoyl-[acp] + Malonyl-[acyl-carrier protein] <=> 3-Oxooctanoyl-[acp] + CO2 + Acyl-carrier protein (R04957, EC 2.3.1.179). Catalysed by 3-oxoacyl-[acyl-carrier-protein] synthase II: fabF, fabF-2.
(10) 3-Oxooctanoyl-[acp] <=> (3R)-3-Hydroxyoctanoyl-[acyl-carrier protein]. (3R)-3-Hydroxyoctanoyl-[acyl-carrier protein] + NADP+ <=> 3-Oxooctanoyl-[acp] + NADPH + H+ (R04536, EC 1.1.1.100). Catalysed by 3-oxoacyl-[acyl-carrier protein] reductase: fabG.
(11) (3R)-3-Hydroxyoctanoyl-[acyl-carrier protein] <=> trans-Oct-2-enoyl-[acp]. (3R)-3-Hydroxyoctanoyl-[acyl-carrier protein] <=> trans-Oct-2-enoyl-[acp] + H2O (R04537, EC 4.2.1.59). Catalysed by 3-hydroxyacyl-[acyl-carrier-protein] dehydratase: fabZ.
(12) trans-Oct-2-enoyl-[acp] <=> Octanoyl-[acp]. Octanoyl-[acp] + NAD+ <=> trans-Oct-2-enoyl-[acp] + NADH + H+ (R04958, EC 1.3.1.9). Catalysed by enoyl-[acyl-carrier protein] reductase I: fabI. Alternatively: Octanoyl-[acp] + NADP+ <=> trans-Oct-2-enoyl-[acp] + NADPH + H+ (R04959, EC 1.3.1.10). Catalysed by enoyl-[acyl-carrier protein] reductase I: fabI.
(13) Octanoyl-[acp] + Malonyl-[acyl-carrier protein] => 3-Oxodecanoyl-[acp]. Octanoyl-[acp] + Malonyl-[acyl-carrier protein] <=> 3-Oxodecanoyl-[acp] + CO2 + Acyl-carrier protein (R04960, EC 2.3.1.179). Catalysed by 3-oxoacyl-[acyl-carrier-protein] synthase II: fabF, fabF-2.
(14) 3-Oxodecanoyl-[acp] <=> (3R)-3-Hydroxydecanoyl-[acyl-carrier protein]. (3R)-3-Hydroxydecanoyl-[acyl-carrier protein] + NADP+ <=> 3-Oxodecanoyl-[acp] + NADPH (R04534, EC 1.1.1.100). Catalysed by 3-oxoacyl-[acyl-carrier protein] reductase: fabG.
(15) (3R)-3-Hydroxydecanoyl-[acyl-carrier protein] <=> trans-Dec-2-enoyl-[acp]. (3R)-3-Hydroxydecanoyl-[acyl-carrier protein] <=> trans-Dec-2-enoyl-[acp] + H2O (R04535, EC 4.2.1.59). Catalysed by 3-hydroxyacyl-[acyl-carrier-protein] dehydratase: fabZ.
(16) trans-Dec-2-enoyl-[acp] <=> Decanoyl-[acp]. Decanoyl-[acp] + NAD+ <=> trans-Dec-2-enoyl-[acp] + NADH + H+ (R04961, EC 1.3.1.9). Catalysed by enoyl-[acyl-carrier protein] reductase I: fabI. Alternatively: Decanoyl-[acp] + NADP+ <=> trans-Dec-2-enoyl-[acp] + NADPH + H+ (R04962, EC 1.3.1.10). Catalysed by enoyl-[acyl-carrier protein] reductase I: fabI.
(17) Decanoyl-[acp] + Malonyl-[acyl-carrier protein] => 3-Oxododecanoyl-[acp]. Decanoyl-[acp] + Malonyl-[acyl-carrier protein] <=> 3-Oxododecanoyl-[acp] + CO2 + Acyl-carrier protein (R04963, EC 2.3.1.179). Catalysed by 3-oxoacyl-[acyl-carrier-protein] synthase II: fabF, fabF-2.
(18) 3-Oxododecanoyl-[acp] <=> (3R)-3-Hydroxydodecanoyl-[acyl-carrier protein]. (3R)-3-Hydroxydodecanoyl-[acyl-carrier protein] + NADP+ <=> 3-Oxododecanoyl-[acp] + NADPH + H+ (R04964, EC 1.1.1.100). Catalysed by 3-oxoacyl-[acyl-carrier protein] reductase: fabG.
(19) (3R)-3-Hydroxydodecanoyl-[acyl-carrier protein] <=> trans-Dodec-2-enoyl-[acp]. (3R)-3-Hydroxydodecanoyl-[acyl-carrier protein] <=> trans-Dodec-2-enoyl-[acp] + H2O (R04965, EC 4.2.1.59). Catalysed by 3-hydroxyacyl-[acyl-carrier-protein] dehydratase: fabZ.
(20) trans-Dodec-2-enoyl-[acp] <=> Dodecanoyl-[acyl-carrier protein]. Dodecanoyl-[acyl-carrier protein] + NAD+ <=> trans-Dodec-2-enoyl-[acp] + NADH + H+ (R04724, EC 1.3.1.9). Catalysed by enoyl-[acyl-carrier protein] reductase I: fabI. Alternatively: Dodecanoyl-[acyl-carrier protein] + NADP+ <=> trans-Dodec-2-enoyl-[acp] + NADPH + H+ (R04725, EC 1.3.1.10). Catalysed by enoyl-[acyl-carrier protein] reductase I: fabI.
(21) Dodecanoyl-[acyl-carrier protein] + Malonyl-[acyl-carrier protein] => 3-Oxotetradecanoyl-[acp]. Dodecanoyl-[acyl-carrier protein] + Malonyl-[acyl-carrier protein] <=> 3-Oxotetradecanoyl-[acp] + CO2 + Acyl-carrier protein (R04726, EC 2.3.1.179). Catalysed by 3-oxoacyl-[acyl-carrier-protein] synthase II: fabF, fabF-2.
(22) 3-Oxotetradecanoyl-[acp] <=> (3R)-3-Hydroxytetradecanoyl-[acyl-carrier protein]. (3R)-3-Hydroxytetradecanoyl-[acyl-carrier protein] + NADP+ <=> 3-Oxotetradecanoyl-[acp] + NADPH + H+ (R04566, EC 1.1.1.100). Catalysed by 3-oxoacyl-[acyl-carrier protein] reductase: fabG.
(23) (3R)-3-Hydroxytetradecanoyl-[acyl-carrier protein] <=> trans-Tetradec-2-enoyl-[acp]. (3R)-3-Hydroxytetradecanoyl-[acyl-carrier protein] <=> trans-Tetradec-2-enoyl-[acp] + H2O (R04568, EC 4.2.1.59). Catalysed by 3-hydroxyacyl-[acyl-carrier-protein] dehydratase: fabZ.
(24) trans-Tetradec-2-enoyl-[acp] <=> Tetradecanoyl-[acp]. Tetradecanoyl-[acp] + NAD+ <=> trans-Tetradec-2-enoyl-[acp] + NADH + H+ (R04966, EC 1.3.1.9). Catalysed by enoyl-[acyl-carrier protein] reductase I: fabI. Alternatively: Tetradecanoyl-[acp] + NADP+ <=> trans-Tetradec-2-enoyl-[acp] + NADPH + H+ (R04967, EC 1.3.1.10). Catalysed by enoyl-[acyl-carrier protein] reductase I: fabI.
(25) Tetradecanoyl-[acp] + Malonyl-[acyl-carrier protein] => 3-Oxohexadecanoyl-[acp]. Tetradecanoyl-[acp] + Malonyl-[acyl-carrier protein] <=> 3-Oxohexadecanoyl-[acp] + CO2 + Acyl-carrier protein (R04968, EC 2.3.1.179). Catalysed by 3-oxoacyl-[acyl-carrier-protein] synthase II: fabF, fabF-2.
(26) 3-Oxohexadecanoyl-[acp] <=> (3R)-3-Hydroxypalmitoyl-[acyl-carrier protein]. (3R)-3-Hydroxypalmitoyl-[acyl-carrier protein] + NADP+ <=> 3-Oxohexadecanoyl-[acp] + NADPH + H+ (R04543, EC 1.1.1.100). Catalysed by 3-oxoacyl-[acyl-carrier protein] reductase: fabG.
(27) (3R)-3-Hydroxypalmitoyl-[acyl-carrier protein] <=> trans-Hexadec-2-enoyl-[acp]. (3R)-3-Hydroxypalmitoyl-[acyl-carrier protein] <=> trans-Hexadec-2-enoyl-[acp] + H2O (R04544, EC 4.2.1.59). Catalysed by 3-hydroxyacyl-[acyl-carrier-protein] dehydratase: fabZ.
(28) trans-Hexadec-2-enoyl-[acp] <=> Hexadecanoyl-[acp]. Hexadecanoyl-[acp] + NAD+ <=> trans-Hexadec-2-enoyl-[acp] + NADH + H+ (R04969, EC 1.3.1.9). Catalysed by enoyl-[acyl-carrier protein] reductase I: fabI. Alternatively: Hexadecanoyl-[acp] + NADP+ <=> trans-Hexadec-2-enoyl-[acp] + NADPH + H+ (R04970, EC 1.3.1.10). Catalysed by enoyl-[acyl-carrier protein] reductase I: fabI.

Fatty acid biosynthesis, initiation (module M00082, complete in this genome):
(1) Acetyl-CoA <=> Malonyl-CoA. ATP + Acetyl-CoA + HCO3- <=> ADP + Orthophosphate + Malonyl-CoA (R00742, EC 6.4.1.2). Catalysed by acetyl-CoA carboxylase, biotin carboxylase subunit: accC (AA637_11560); acetyl-CoA carboxylase carboxyl transferase subunit alpha: accA (AA637_00660); acetyl-CoA carboxylase carboxyl transferase subunit beta: accD (AA637_06465); acetyl-CoA carboxylase biotin carboxyl carrier protein: accB (AA637_02875).
(2) Malonyl-CoA => Malonyl-[acyl-carrier protein]. Malonyl-CoA + Acyl-carrier protein <=> CoA + Malonyl-[acyl-carrier protein] (R01626, EC 2.3.1.39). Catalysed by [acyl-carrier-protein] S-malonyltransferase: fabD (AA637_06800).
(3) From the substrate of step 1: Acetyl-CoA => Acetyl-[acyl-carrier protein]. Reaction R01624. No gene is listed for this step.
(4) Acetyl-[acyl-carrier protein] + Malonyl-[acyl-carrier protein] => Acetoacetyl-[acp]. Reaction R04355 (fabF, fabF-2), as in step 1 of module M00083.
* Alternative to steps 3-4: Acetyl-CoA + Malonyl-[acyl-carrier protein] => Acetoacetyl-[acp]. Acetyl-CoA + Malonyl-[acyl-carrier protein] <=> Acetoacetyl-[acp] + CoA + CO2 (R10707, EC 2.3.1.180). Catalysed by 3-oxoacyl-[acyl-carrier-protein] synthase III: fabH (AA637_00895).

Further reactions:
* Hexadecanoic acid => Palmitoyl-CoA. ATP + Hexadecanoic acid + CoA <=> AMP + Palmitoyl-CoA + Diphosphate (R01280, EC 6.2.1.3). Catalysed by long-chain-fatty-acid---CoA ligase: fadD (AA637_14200).
* Acyl-[acyl-carrier protein] + Malonyl-[acyl-carrier protein] => 3-Oxoacyl-[acyl-carrier protein]. Acyl-[acyl-carrier protein] + Malonyl-[acyl-carrier protein] <=> 3-Oxoacyl-[acyl-carrier protein] + CO2 + Acyl-carrier protein (R02768, EC 2.3.1.179). Catalysed by 3-oxoacyl-[acyl-carrier-protein] synthase II: fabF, fabF-2.
* 3-Oxoacyl-[acyl-carrier protein] <=> (3R)-3-Hydroxyacyl-[acyl-carrier protein]. (3R)-3-Hydroxyacyl-[acyl-carrier protein] + NADP+ <=> 3-Oxoacyl-[acyl-carrier protein] + NADPH + H+ (R02767, EC 1.1.1.100). Catalysed by 3-oxoacyl-[acyl-carrier protein] reductase: fabG.
* (3R)-3-Hydroxyacyl-[acyl-carrier protein] <=> trans-2,3-Dehydroacyl-[acyl-carrier protein]. (3R)-3-Hydroxyacyl-[acyl-carrier protein] <=> trans-2,3-Dehydroacyl-[acyl-carrier protein] + H2O (R10208, EC 4.2.1.59). Catalysed by 3-hydroxyacyl-[acyl-carrier-protein] dehydratase: fabZ.
* trans-2,3-Dehydroacyl-[acyl-carrier protein] <=> Acyl-[acyl-carrier protein]. Acyl-[acyl-carrier protein] + NAD+ <=> trans-2,3-Dehydroacyl-[acyl-carrier protein] + NADH + H+ (R01403, EC 1.3.1.9). Catalysed by enoyl-[acyl-carrier protein] reductase I: fabI.
* trans-2,3-Dehydroacyl-[acyl-carrier protein] <=> Acyl-[acyl-carrier protein]. Acyl-[acyl-carrier protein] + NADP+ <=> trans-2,3-Dehydroacyl-[acyl-carrier protein] + NADPH + H+ (R01404, EC 1.3.1.10). Catalysed by enoyl-[acyl-carrier protein] reductase I: fabI.
* Hexadecanoyl-[acp] + Malonyl-[acyl-carrier protein] => 3-Oxostearoyl-[acp]. Hexadecanoyl-[acp] + Malonyl-[acyl-carrier protein] <=> 3-Oxostearoyl-[acp] + Acyl-carrier protein + CO2 (R07762, EC 2.3.1.179). Catalysed by 3-oxoacyl-[acyl-carrier-protein] synthase II: fabF, fabF-2.
* 3-Oxostearoyl-[acp] <=> (3R)-3-Hydroxyoctadecanoyl-[acyl-carrier protein]. 3-Oxostearoyl-[acp] + NADPH + H+ <=> (3R)-3-Hydroxyoctadecanoyl-[acyl-carrier protein] + NADP+ (R07763, EC 1.1.1.100). Catalysed by 3-oxoacyl-[acyl-carrier protein] reductase: fabG.
* (3R)-3-Hydroxyoctadecanoyl-[acyl-carrier protein] <=> (2E)-Octadecenoyl-[acp]. (3R)-3-Hydroxyoctadecanoyl-[acyl-carrier protein] <=> (2E)-Octadecenoyl-[acp] + H2O (R07764, EC 2.3.1.-, 4.2.1.-). Catalysed by 3-hydroxyacyl-[acyl-carrier-protein] dehydratase: fabZ.
* (2E)-Octadecenoyl-[acp] <=> Octadecanoyl-[acyl-carrier protein]. (2E)-Octadecenoyl-[acp] + NADH + H+ <=> Octadecanoyl-[acyl-carrier protein] + NAD+ (R07765, EC 1.3.1.9). Catalysed by enoyl-[acyl-carrier protein] reductase I: fabI.
* Long-chain fatty acid => Long-chain acyl-CoA. ATP + Long-chain fatty acid + CoA <=> AMP + Diphosphate + Long-chain acyl-CoA (R00390, EC 6.2.1.3). Catalysed by long-chain-fatty-acid---CoA ligase: fadD.

Other genes on the map:
* acpP-2 (AA637_07450): acyl carrier protein AcpP [K02078]

Modules complete in this genome:
* beta-Oxidation, acyl-CoA synthesis (M00086)
* Fatty acid biosynthesis, initiation (M00082)
* Fatty acid biosynthesis, elongation (M00083)
